Pathway: Carotenoid biosynthesis - Neisseria arctica
KEGG pathway naw00906
Organism: Neisseria arctica (Prokaryotes > Bacteria > Betaproteobacteria > Neisseria)
Genes are placed on KEGG's reference pathway by orthology. The organism may not use every step.
Class: Metabolism > Metabolism of terpenoids and polyketides

Reactions
- Geranylgeranyl diphosphate => Prephytoene diphosphate. 2 Geranylgeranyl diphosphate <=> Diphosphate + Prephytoene diphosphate (R02065, EC 2.5.1.32). Catalysed by 15-cis-phytoene synthase: hpnD (LVJ86_05190).
- Prephytoene diphosphate => 15-cis-Phytoene. Prephytoene diphosphate <=> Diphosphate + 15-cis-Phytoene (R04218, EC 2.5.1.32). Catalysed by 15-cis-phytoene synthase: hpnD.
- Prephytoene diphosphate => 15-cis-Phytoene. Prephytoene diphosphate <=> all-trans-Phytoene + Diphosphate (R07270, EC 2.5.1.32). Catalysed by 15-cis-phytoene synthase: hpnD.
